Organism: Salinicoccus halodurans H3B36, genome GCF_001005905.1 (Bacilli); 1 of 1 orthologous groups of one pathway present.

- Eda, 2-keto-3-deoxy-6-phosphogluconate aldolase (COG0800; EC 4.1.2.14): AAT16_RS12915 (WP_046791183.1, 208 aa), AAT16_RS13045 (WP_046791207.1, 213 aa)
  2-dehydro-3-deoxy-6-phospho-D-gluconate = D-glyceraldehyde 3-phosphate + pyruvate

Pathway or system: Entner-Doudoroff pathway.
